Endocytosis - Alteromonas macleodii English Channel 673
KEGG pathway amg04144
Organism: Alteromonas macleodii English Channel 673 (Prokaryotes > Bacteria > other Gammaproteobacteria > Alteromonas)
Genes are placed on KEGG's reference pathway by orthology. The organism may not use every step.
Class: Cellular Processes > Transport and catabolism

Endocytosis is a mechanism for cells to remove ligands, nutrients, and plasma membrane (PM) proteins, and lipids from the cell surface, bringing them into the cell interior. Transmembrane proteins entering through clathrin-dependent endocytosis (CDE) have sequences in their cytoplasmic domains that bind to the APs (adaptor-related protein complexes) and enable their rapid removal from the PM. In addition to APs and clathrin, there are numerous accessory proteins including dynamin. Depending on the various proteins that enter the endosome membrane, these cargoes are sorted to distinct destinations. Some cargoes, such as nutrient receptors, are recycled back to the PM. Ubiquitylated membrane proteins, such as activated growth-factor receptors, are sorted into intraluminal vesicles and eventually end up in the lysosome lumen via multivesicular endosomes (MVEs). There are distinct mechanisms of clathrin-independent endocytosis (CIE) depending upon the cargo and the cell type.

## Genes
AMEC673_16005: Phospholipase D/Transphosphatidylase [K01115; EC 3.1.4.4]
